Pathway: O-Antigen nucleotide sugar biosynthesis - Haematobacter massiliensis
KEGG pathway hml00541
Organism: Haematobacter massiliensis (Prokaryotes > Bacteria > Alphaproteobacteria > Haematobacter)
Genes are placed on KEGG's reference pathway by orthology. The organism may not use every step.
Class: Metabolism > Glycan biosynthesis and metabolism

The O-antigen is a repetitive glycan polymer with a repeat unit of two to six sugar residues, and comprises the outermost and immunogenic domain of the lipopolysaccharide (map00540). Most of the sugar residues are derived from nucleotide sugars and the genes for their biosynthesis seem to be well conserved among Gram-negative bacterial species. They include UDP-sugars synthesized from Glc-1P via UDP-Glc or from GlcNAc-1P via UDP-GlcNAc, GDP-sugars synthesized from Fru-6P via GDP-Man, and dTDP-sugars and CDP-sugars synthesized from Glc-1P via dTDP-Glc and CDP-Glc, respectively. CMP-sugars are also synthesized from UDP-GlcNAc. The O-antigen nucleotide sugar biosynthesis genes often form gene clusters with glycosyltransferase genes and other processing genes such as for translocation and polymerization.

[dTDP-L-Rha biosynthesis, Glc-1P => dTDP-L-Rha (module M00793, complete in this genome)]
1. D-Glucose 1-phosphate => dTDP-glucose. dTTP + D-Glucose 1-phosphate <=> Diphosphate + dTDP-glucose (R02328, EC 2.7.7.24). Catalysed by glucose-1-phosphate thymidylyltransferase: rfbA (HmaOT1_13050).
2. dTDP-glucose => dTDP-4-oxo-6-deoxy-D-glucose. dTDP-glucose <=> dTDP-4-oxo-6-deoxy-D-glucose + H2O (R06513, EC 4.2.1.46). Catalysed by dTDP-glucose 4,6-dehydratase: rfbB (HmaOT1_13040).
3. dTDP-4-oxo-6-deoxy-D-glucose <=> dTDP-4-dehydro-beta-L-rhamnose (R06514, EC 5.1.3.13). Catalysed by dTDP-4-dehydrorhamnose 3,5-epimerase: rfbC (HmaOT1_13035).
4. dTDP-4-dehydro-beta-L-rhamnose => dTDP-L-rhamnose. dTDP-L-rhamnose + NADP+ <=> dTDP-4-dehydro-beta-L-rhamnose + NADPH + H+ (R02777, EC 1.1.1.133). Catalysed by dTDP-4-dehydrorhamnose reductase: rfbD (HmaOT1_13045).

[GDP-L-Fuc biosynthesis, GDP-Man => GDP-L-Fuc (module M01016, complete in this genome)]
1. GDP-mannose => GDP-4-dehydro-6-deoxy-D-mannose. GDP-mannose <=> GDP-4-dehydro-6-deoxy-D-mannose + H2O (R00888, EC 4.2.1.47). Catalysed by GDPmannose 4,6-dehydratase: gmd (HmaOT1_00295).
2. GDP-4-dehydro-6-deoxy-D-mannose => GDP-L-fucose. GDP-L-fucose + NADP+ <=> GDP-4-dehydro-6-deoxy-D-mannose + NADPH + H+ (R05692, EC 1.1.1.271). Catalysed by GDP-L-fucose synthase: HmaOT1_00300.

[Further reactions]
* UDP-glucose => UDP-glucuronate. UDP-glucose + H2O + 2 NAD+ <=> UDP-glucuronate + 2 NADH + 2 H+ (R00286, EC 1.1.1.22). Catalysed by UDPglucose 6-dehydrogenase: HmaOT1_00445.
* UDP-N-acetyl-alpha-D-glucosamine => N-Acetyl-D-mannosamine. UDP-N-acetyl-alpha-D-glucosamine + H2O <=> N-Acetyl-D-mannosamine + UDP (R00414, EC 3.2.1.183). Catalysed by UDP-N-acetylglucosamine 2-epimerase (hydrolysing): neuC (HmaOT1_13645).
* D-Mannose 1-phosphate <=> GDP-mannose. GTP + D-Mannose 1-phosphate <=> Diphosphate + GDP-mannose (R00885, EC 2.7.7.13). Catalysed by mannose-1-phosphate guanylyltransferase / mannose-6-phosphate isomerase: HmaOT1_00100.
* D-Glucose 1-phosphate <=> UDP-glucose. UTP + D-Glucose 1-phosphate <=> Diphosphate + UDP-glucose (R00289, EC 2.7.7.9). Catalysed by UTP--glucose-1-phosphate uridylyltransferase: galU (HmaOT1_03210).
* N-Acetyl-alpha-D-glucosamine 1-phosphate => UDP-N-acetyl-alpha-D-glucosamine. UTP + N-Acetyl-alpha-D-glucosamine 1-phosphate <=> Diphosphate + UDP-N-acetyl-alpha-D-glucosamine (R00416, EC 2.7.7.23). Catalysed by bifunctional UDP-N-acetylglucosamine pyrophosphorylase / glucosamine-1-phosphate N-acetyltransferase: glmU (HmaOT1_06175).

[Other genes on the map]
* HmaOT1_16315: NAD-dependent epimerase/dehydratase family protein [K01784; EC 5.1.3.2]
* HmaOT1_00035: NAD-dependent epimerase/dehydratase family protein [K01784; EC 5.1.3.2]
* HmaOT1_00440: NAD-dependent epimerase/dehydratase family protein [K08679; EC 5.1.3.6]

[Compounds on the reference map, across all species]
UDP-glucose; UDP-N-acetyl-alpha-D-glucosamine; UDP-alpha-D-galactose; D-Fructose 6-phosphate; GDP-mannose; D-Glucose 1-phosphate; CMP-N-acetylneuraminate; UDP-glucuronate; UDP-N-acetyl-D-galactosamine; N-Acetylneuraminate; D-Mannose 6-phosphate; GDP-L-fucose; CDP-glucose; UDP-D-galacturonate; D-Mannose 1-phosphate; N-Acetyl-D-mannosamine; dTDP-4-dehydro-beta-L-rhamnose; dTDP-glucose; UDP-N-acetyl-D-mannosamine; CDP-4-dehydro-6-deoxy-D-glucose; GDP-4-dehydro-6-deoxy-D-mannose; CDP-abequose; UDP-L-iduronate; GDP-6-deoxy-D-talose; GDP-6-deoxy-D-mannose; dTDP-6-deoxy-beta-L-talose; dTDP-L-rhamnose; CDP-3,6-dideoxy-D-glucose; CDP-3,6-dideoxy-D-mannose; UDP-alpha-D-galactofuranose; dTDP-4-amino-4,6-dideoxy-D-glucose; CDP-4-dehydro-3,6-dideoxy-D-glucose; dTDP-4-amino-4,6-dideoxy-D-galactose; N-Acetyl-alpha-D-glucosamine 1-phosphate; UDP-N-acetyl-2-amino-2-deoxy-D-glucuronate; UDP-2-acetamido-4-dehydro-2,6-dideoxyglucose; UDP-2-acetamido-4-amino-2,4,6-trideoxy-alpha-D-glucose; dTDP-4-acetamido-4,6-dideoxy-D-glucose; UDP-N-acetyl-D-mannosaminouronate; dTDP-D-fucose; dTDP-4-oxo-6-deoxy-D-glucose; dTDP-3-oxo-6-deoxy-D-glucose; dTDP-3-amino-3,6-dideoxy-D-glucose; UDP-N-acetyl-D-galactosaminuronic acid; CDP-4-dehydro-3,6-dideoxy-D-glucose epimer; CDP-ascarylose; UDP-2,3-diacetamido-2,3-dideoxy-alpha-D-glucuronate; UDP-2,3-diacetamido-2,3-dideoxy-alpha-D-mannuronate; UDP-2-acetamido-2,6-dideoxy-beta-L-arabino-hexos-4-ulose; dTDP-3-amino-3,6-dideoxy-alpha-D-galactopyranose; dTDP-3-dehydro-6-deoxy-alpha-D-galactopyranose; UDP-4-amino-4,6-dideoxy-N-acetyl-beta-L-altrosamine; UDP-2,4-bis(acetamido)-2,4,6-trideoxy-beta-L-altropyranose; 2,4-Bis(acetamido)-2,4,6-trideoxy-beta-L-altropyranose; Pseudaminic acid; CMP-pseudaminic acid; dTDP-3-acetamido-3,6-dideoxy-alpha-D-galactopyranose; UDP-2-acetamido-3-amino-2,3-dideoxy-alpha-D-glucuronate; UDP-2-acetamido-2-deoxy-alpha-D-ribo-hex-3-uluronate; dTDP-4-acetamido-4,6-dideoxy-alpha-D-galactose; GDP-4-dehydro-3,6-dideoxy-alpha-D-mannose; GDP-beta-L-colitose; GDP-4-amino-4,6-dideoxy-alpha-D-mannose; GDP-4-acetamido-4,6-dideoxy-alpha-D-mannose; dTDP-alpha-D-fucofuranose; UDP-2-acetamido-2,6-dideoxy-beta-L-talose; UDP-2-acetamido-2,6-dideoxy-beta-L-lyxo-4-hexulose; UDP-N-acetyl-beta-L-fucosamine; UDP-2-acetamido-2-deoxy-alpha-D-galacturonamide; UDP-2,3-dideoxy-2-acetamido-3-acetamidino-alpha-D-mannuronic acid; UDP-2-acetamido-4-(D-alanylamino)-2,4,6-trideoxy-alpha-D-glucopyranose; UDP-2-acetamido-4-(D-alanylamino)-2,4,6-trideoxy-alpha-D-mannopyranose; 2-Acetamido-4-(D-alanylamino)-2,4,6-trideoxy-D-mannopyranose; 5-N-Acetyl-7-N-(D-alanyl)-legionaminic acid; CMP-5-N-acetyl-7-N-(D-alanyl)-legionaminic acid; UDP-2,4-diacetamido-2,4,6-trideoxy-beta-L-idose; UDP-2,4-diacetamido-2,4,6-trideoxy-beta-L-gulose; 2,4-Diacetamido-2,4,6-trideoxy-beta-L-gulose; 5,7-Diacetamido-3,5,7,9-tetradeoxy-L-glycero-D-galacto-non-2-ulosonic acid; CMP-5,7-diacetamido-3,5,7,9-tetradeoxy-L-glycero-D-galacto-non-2-ulosonic acid; dTDP-3-acetamido-3,6-dideoxy-alpha-D-glucose; UDP-2-acetamido-2,6-dideoxy-beta-L-mannose; UDP-2-acetamido-2,6-dideoxy-beta-L-glucose; UDP-2-acetamido-2,6-dideoxy-alpha-D-galactose; UDP-2-acetamido-2,6-dideoxy-alpha-D-glucose; UDP-2,6-dideoxy-2-acetamidino-beta-L-galactose; UDP-4-amino-4,6-dideoxy-N-acetyl-beta-L-idosamine; GDP-N-formyl-alpha-D-perosamine; UDP-2-acetamido-4-amino-2,4,6-trideoxy-D-galactose; UDP-2-acetamido-2-deoxy-L-altruronic acid

[Modules complete in this genome]
* dTDP-L-Rha biosynthesis, Glc-1P => dTDP-L-Rha (M00793)
* GDP-L-Fuc biosynthesis, GDP-Man => GDP-L-Fuc (M01016)

[Related pathways]
* Amino sugar and nucleotide sugar metabolism
